Organism: Gallus gallus

Inferred computationally, by protein orthology, from the curated human pathway; names of forms and residue numbers follow that pathway's proteins.

Steps in order:

1. GPX4-2 reduces 17(S)-Hp-DHA to 17(S)-HDHA
Inputs: 17(S)-Hp-DHA + 2 GSH
Outputs: 17(S)-HDHA + H2O + GSSG
Location: cytosol
Enzyme or catalyst: GPX4-2, phospholipid-hydroperoxide glutathione peroxidase activity (EC 1.11.1.12)
Where:
  17(S)-Hp-DHA = (4Z,7Z,10Z,13Z,15E,17S,19Z)-17-hydroperoxydocosahexaenoate
  GSH = glutathionate(1-)
  GSSG = glutathione disulfide(2-)
Evidence (PubMed): 8605014, 23201771, 24170573
Leads to: step 6, step 2

2. ALOX5 oxidises 17(S)-HDHA to 7(S)-Hp-17(S)-HDHA
Inputs: O2 + 17(S)-HDHA
Outputs: 7(S)-Hp-17(S)-HDHA
Location: cytosol
Enzyme or catalyst: ALOX5(1-674), oxidoreductase activity, acting on single donors with incorporation of molecular oxygen (EC 1.13)
Where:
  7(S)-Hp-17(S)-HDHA = 7(S)-hydroperoxy-17(S)-hydroxydocosahexaenoic acid
Evidence (PubMed): 12391014
Leads to: step 3

3. ALOX5 dehydrogenates 7(S)-Hp-17(S)-HDHA to 7S(8)-epoxy-17S-HDHA
Inputs: 7(S)-Hp-17(S)-HDHA + NADP+
Outputs: NADPH + 7S(8)-epoxy-17(S)-HDHA
Location: cytosol
Enzyme or catalyst: ALOX5(1-674), oxidoreductase activity, acting on single donors with incorporation of molecular oxygen (EC 1.13)
Where:
  7S(8)-epoxy-17(S)-HDHA = 7S(8)-epoxy-17(S)-hydroxydocosahexaenoic acid
Evidence (PubMed): 6322165, 12391014
Leads to: step 4

4. LTA4H:Zn2+ hydrolyses 7S(8)-epoxy-17(S)-HDHA to RvD1 or RvD2
Inputs: H2O + 7S(8)-epoxy-17(S)-HDHA
Outputs: RvD1, RvD2
Location: cytosol
Enzyme or catalyst: LTA4H:Zn2+, epoxide hydrolase activity (EC 3.3.2.10)
Where:
  RvD1, RvD2 = any of RvD1, RvD2
  RvD1 = resolvin D1(1-)
  RvD2 = resolvin D2(1-)
  LTA4H:Zn2+ = complex of LTA4H, Zn2+
Evidence (PubMed): 19865173, 17244615, 2995393, 18437155, 12391014
Leads to: step 5

5. NAD(+) + resolvin D1 => 8-oxoresolvin D1 + H(+) + NADH
Inputs: NAD + RvD1
Outputs: NADH + H+ + 17(S)-oxo-RvD1, 8-oxo-17(S)-RvD1
Location: cytosol
Enzyme or catalyst: HPGD dimer, 15-hydroxyprostaglandin dehydrogenase (NAD+) activity (EC 1.1.1.141)
Where:
  17(S)-oxo-RvD1, 8-oxo-17(S)-RvD1 = any of 17(S)-oxo-RvD1, 8-oxo-17(S)-RvD1
  17(S)-oxo-RvD1 = 17-oxoresolvin D1(1-)
  8-oxo-17(S)-RvD1 = 8-oxoresolvin D1(1-)
  HPGD dimer = complex of 2 HPGD
Evidence (PubMed): 17244615

6. ALOX5 oxidises 17(S)-HDHA to 4(S)-Hp-17(S)-HDHA
Inputs: O2 + 17(S)-HDHA
Outputs: 4(S)-Hp-17(S)-HDHA
Location: cytosol
Enzyme or catalyst: ALOX5(1-674), oxidoreductase activity, acting on single donors with incorporation of molecular oxygen (EC 1.13)
Where:
  4(S)-Hp-17(S)-HDHA = 4(S)-hydroperoxy-17(S)-hydroxydocosahexaenoic acid
Evidence (PubMed): 12391014
Leads to: step 7

7. ALOX5 dehydrogenates 4(S)-Hp-17(S)-HDHA to 4S(5)-epoxy-17(S)-HDHA
Inputs: 4(S)-Hp-17(S)-HDHA + NADP+
Outputs: NADPH + 4S(5)-epoxy-17(S)-HDHA
Location: cytosol
Enzyme or catalyst: ALOX5(1-674), oxidoreductase activity, acting on single donors with incorporation of molecular oxygen (EC 1.13)
Where:
  4S(5)-epoxy-17(S)-HDHA = 4S(5)-epoxy-17(S)-hydroxydocosahexaenoic acid
Evidence (PubMed): 6322165, 12391014
Leads to: step 8

8. LTA4H:Zn2+ hydrolyses 4S(5)-epoxy-17(S)-HDHA to RvD3 or RvD4
Inputs: H2O + 4S(5)-epoxy-17(S)-HDHA
Outputs: RvD3, RvD4
Location: cytosol
Enzyme or catalyst: LTA4H:Zn2+, epoxide hydrolase activity (EC 3.3.2.10)
Where:
  RvD3, RvD4 = any of RvD3, RvD4
  RvD3 = resolvin D3
  RvD4 = resolvin D4
Evidence (PubMed): 28980694, 26743932, 2995393, 18437155, 23438748

Participating genes (4): ALOX5, GPX4, HPGD, LTA4H

Name of the pathway: Biosynthesis of D-series resolvins
Reactome R-GGA-9018676; GO: long-chain fatty acid biosynthetic process (GO:0042759)

Part of: Biosynthesis of DHA-derived SPMs

Evidence (PubMed): 25359497, 20708099